Cationic antimicrobial peptide (CAMP) resistance - Polaromonas naphthalenivorans
KEGG pathway pna01503
Organism: Polaromonas naphthalenivorans (Prokaryotes > Bacteria > Betaproteobacteria > Polaromonas)
Genes are placed on KEGG's reference pathway by orthology. The organism may not use every step.
Class: Human Diseases > Drug resistance: antimicrobial

Interactions and regulation (reference wiring, genes placed by orthology)
Key: -> activation, -| inhibition, => induced expression, =| repressed expression, --- binding, -+- dissociation, ..> indirect effect, -/- lost interaction, ... state change.
Pnap_0567 [acrA] group (Pnap_0567 [acrA], Pnap_1681 [acrA], Pnap_2827 [acrA], Pnap_2887 [acrA], Pnap_2968 [acrA], Pnap_3901 [acrA], Pnap_4180 [acrA]) --- Pnap_0568 [acrB] group (Pnap_0568 [acrB], Pnap_1682 [acrB], Pnap_2828 [acrB], Pnap_2886 [acrB], Pnap_2967 [acrB], Pnap_3902 [acrB], Pnap_4181 [acrB])
the complex of Pnap_0567 [acrA] group + Pnap_0568 [acrB] group --- Pnap_1126 [tolC]/Pnap_2830 [tolC]/Pnap_4182 [tolC]
Pnap_1770 [lpxA] -> KDO2-lipid A

Genes
Pnap_1228: sulfatase [K03760; EC 2.7.8.43]
Pnap_1170: N-acetylmuramoyl-L-alanine amidase [K01448; EC 3.5.1.28]
Pnap_3065: protease Do [K04771; EC 3.4.21.107]
Pnap_3107: protease Do [K04771; EC 3.4.21.107]
Pnap_3703: DSBA oxidoreductase [K03673; EC 1.8.4.15]
Pnap_2895: peptidyl-prolyl cis-trans isomerase, cyclophilin type [K03767; EC 5.2.1.8]
Pnap_0567: efflux transporter, RND family, MFP subunit [K03585]
Pnap_1681: efflux transporter, RND family, MFP subunit [K03585]
Pnap_2827: efflux transporter, RND family, MFP subunit [K03585]
Pnap_2887: efflux transporter, RND family, MFP subunit [K03585]
Pnap_2968: efflux transporter, RND family, MFP subunit [K03585]
Pnap_3901: efflux transporter, RND family, MFP subunit [K03585]
Pnap_4180: efflux transporter, RND family, MFP subunit [K03585]
Pnap_0568: acriflavin resistance protein [K18138]
Pnap_1682: acriflavin resistance protein [K18138]
Pnap_2828: acriflavin resistance protein [K18138]
Pnap_2886: transporter, hydrophobe/amphiphile efflux-1 (HAE1) family [K18138]
Pnap_2967: acriflavin resistance protein [K18138]
Pnap_3902: acriflavin resistance protein [K18138]
Pnap_4181: acriflavin resistance protein [K18138]
Pnap_1126: type I secretion outer membrane protein, TolC family [K12340]
Pnap_2830: type I secretion outer membrane protein, TolC family [K12340]
Pnap_4182: outer membrane efflux protein [K12340]
Pnap_1770: acyl-[acyl-carrier-protein]--UDP-N-acetylglucosamine O-acyltransferase [K00677; EC 2.3.1.129]
